Rgcc
Organism: Mus musculus (translated from human by orthology)
Evidence: text mining, prediction, high-throughput screens or automatic expansion of pathway diagrams; not curated as such by hand
Identifier: Q9DBX1
Protein name: Regulator of cell cycle RGCC

Text-mined or predicted regulation:
1. Pgr (Progesterone receptor) induces transcription of Rgcc [GEREDB; PMID 18308847]
2. Runx1 induces transcription of Rgcc [ExTRI, GEREDB, PAZAR, DoRothEA confidence D; PMID 18308847]
3. Tp53 (Cellular tumor antigen p53) induces transcription of Rgcc [ExTRI; PMID 17146433]
4. Transcription factors without a cited paper, each regulates transcription of Rgcc: Bcl6, Klf1, Maf [ReMap, DoRothEA confidence D]; Ctcf, Egr1, Ets1, Mitf, Spi1 [PAZAR, DoRothEA confidence D]; Tfap2c [JASPAR, PAZAR, DoRothEA confidence C]
5. Phosphorylation at Ser97 by Grk5 [PhosphoNetworks]
6. Phosphorylation at Thr99 by Tnni3k [PhosphoNetworks]